One subsystem of AGORA2 Rubrobacter radiotolerans DSM 5868, a genome-scale metabolic model of Rubrobacter radiotolerans DSM 5868, version 2.01: 13 reactions and 13 genes.

- cellobiose + H2O -> 2 D-glucose in the cytosol. 1,4-beta-D-Glucan glucohydrolase (EC 3.2.1.21), encoded by B9A07_RS11250 or B9A07_RS02310. MetaNetX MNXR6106.
- H2O + alpha-Methyl-D-glucoside <-> D-glucose + methanol in the cytosol. beta-glucosidase (methyl-alpha-D-glucoside) (EC 3.2.1.21), encoded by B9A07_RS11250 or B9A07_RS02310. MetaNetX MNXR94312.
- H2O + beta-Methylglucoside <-> D-glucose + methanol in the cytosol. beta-glucosidase (EC 3.2.1.21), encoded by B9A07_RS11250 or B9A07_RS02310. MetaNetX MNXR94313.
- Glycogen + phosphate -> D-Glucose 1-phosphate in the cytosol. glycogen phosphorylase, encoded by B9A07_RS02935. MetaNetX MNXR93939.
- D-Glucose 6-phosphate + UDPglucose -> H+ + alpha,alpha-Trehalose 6-phosphate + UDP in the cytosol. alpha,alpha-trehalose-phosphate synthase (UDP-forming) (EC 2.4.1.15), encoded by B9A07_RS03380. MetaNetX MNXR69996.
- H2O + alpha,alpha-Trehalose 6-phosphate -> phosphate + Trehalose in the cytosol. trehalose-phosphatase (EC 3.1.3.12), encoded by B9A07_RS03385 or B9A07_RS00610 or B9A07_RS00615. MetaNetX MNXR5121.
- Trehalose <-> Maltose in the cytosol. maltose trehalose isomerase (EC 5.4.99.16), encoded by B9A07_RS03030. MetaNetX MNXR3648.
- Maltose + maltotriose -> D-glucose + Maltotetraose in the cytosol. Amylomaltase (maltotriose) (EC 2.4.1.25), encoded by B9A07_RS02510. MetaNetX MNXR94163.
- Maltose + Maltotetraose -> D-glucose + maltopentaose in the cytosol. Amylomaltase (maltotetraose) (EC 2.4.1.25), encoded by B9A07_RS02510. MetaNetX MNXR94164.
- Maltose + maltopentaose -> D-glucose + Maltohexaose in the cytosol. Amylomaltase (maltopentaose) (EC 2.4.1.25), encoded by B9A07_RS02510. MetaNetX MNXR94165.
- Maltose + Maltohexaose -> D-glucose + maltoheptaose in the cytosol. Amylomaltase (maltohexaose) (EC 2.4.1.25), encoded by B9A07_RS02510. MetaNetX MNXR94166.
- H2O + Maltose -> 2 D-glucose in the cytosol. Alpha-Glucosidase (EC 3.2.1.20), encoded by B9A07_RS11575 or (B9A07_RS11285 or B9A07_RS03060). KEGG R00028; MetaNetX MNXR101350.
- Acetyl-CoA + Maltose <-> Acetyl-maltose + CoA in the cytosol. maltose O-acetyltransferase (EC 2.3.1.79), encoded by B9A07_RS13720. MetaNetX MNXR3392.

Subsystem: Starch and sucrose metabolism